Organism: Dianthus caryophyllus
Source: PlantRegMap
Method: promoter scan with the factor's binding motif, no further support

Genes with the motif in their promoter (736):
Dca1015, Dca1016, Dca1017, Dca10394, Dca1061, Dca10653, Dca1076, Dca10824, Dca10833, Dca10886, Dca10909, Dca10914, Dca11181, Dca11260, Dca11281, Dca11305, Dca11309, Dca11320, Dca11398, Dca11438, Dca11537, Dca11624, Dca119, Dca11982, Dca12002,
Dca12169, Dca12187, Dca12188, Dca124, Dca12479, Dca12546, Dca12552, Dca12613, Dca12761, Dca12810, Dca12853, Dca12867, Dca13, Dca13058, Dca13146, Dca13171, Dca13173, Dca13182, Dca13542, Dca13550, Dca13741, Dca13800, Dca13995, Dca14097, Dca14214,
Dca14343, Dca14478, Dca14685, Dca14693, Dca14950, Dca15180, Dca15213, Dca15379, Dca15435, Dca15465, Dca15483, Dca15484, Dca15486, Dca15489, Dca15495, Dca15541, Dca15667, Dca16226, Dca16267, Dca16268, Dca16442, Dca16491, Dca1658, Dca16647, Dca16677,
Dca16823, Dca16837, Dca16929, Dca16934, Dca16993, Dca1703, Dca17079, Dca17090, Dca17183, Dca17255, Dca17304, Dca17376, Dca17460, Dca1750, Dca17616, Dca18030, Dca18032, Dca18328, Dca18420, Dca18451, Dca18463, Dca18505, Dca18587, Dca18763, Dca18922,
Dca18923, Dca18926, Dca18930, Dca18940, Dca19018, Dca19359, Dca19574, Dca19621, Dca19648, Dca19739, Dca19802, Dca19807, Dca1981, Dca19821, Dca19944, Dca20112, Dca20118, Dca2015, Dca2043, Dca206, Dca20615, Dca20623, Dca20670, Dca20821, Dca20907,
Dca20915, Dca20972, Dca20977, Dca20979, Dca20987, Dca21111, Dca21112, Dca21135, Dca21177, Dca21195, Dca21320, Dca2140, Dca21400, Dca21402, Dca21405, Dca21457, Dca21608, Dca21674, Dca21757, Dca22125, Dca22319, Dca22333, Dca22491, Dca22513, Dca22514,
Dca2262, Dca22728, Dca22789, Dca22802, Dca22954, Dca22968, Dca23167, Dca23239, Dca23312, Dca23350, Dca23480, Dca23632, Dca23925, Dca24079, Dca24139, Dca24406, Dca24435, Dca24497, Dca24601, Dca24625, Dca24759, Dca2476, Dca24765, Dca24792, Dca24926,
Dca24933, Dca25082, Dca25213, Dca25259, Dca25305, Dca25466, Dca25571, Dca25692, Dca26128, Dca26211, Dca26293, Dca26322, Dca26510, Dca26568, Dca26622, Dca26635, Dca26665, Dca26690, Dca26721, Dca26758, Dca2676, Dca26868, Dca26873, Dca26927, Dca27065,
Dca27080, Dca27099, Dca27204, Dca27262, Dca27315, Dca27343, Dca27385, Dca27427, Dca27632, Dca27640, Dca27719, Dca27790, Dca27944, Dca28308, Dca28367, Dca28375, Dca28450, Dca28644, Dca28707, Dca28727, Dca28823, Dca28824, Dca28945, Dca28992, Dca29004,
Dca29042, Dca29071, Dca29072, Dca29079, Dca29114, Dca29136, Dca29455, Dca29456, Dca29459, Dca2946, Dca29521, Dca29626, Dca29663, Dca29676, Dca29790, Dca29800, Dca29856, Dca30055, Dca30097, Dca3016, Dca30164, Dca30213, Dca30259, Dca30266, Dca30298,
Dca30361, Dca30380, Dca30409, Dca30598, Dca30636, Dca30640, Dca30774, Dca30818, Dca3095, Dca31009, Dca31038, Dca31046, Dca31079, Dca31166, Dca31234, Dca31236, Dca3128, Dca31319, Dca31407, Dca31469, Dca31479, Dca31571, Dca31628, Dca31703, Dca31759,
Dca31820, Dca3186, Dca31896, Dca31900, Dca32058, Dca32101, Dca32133, Dca32265, Dca32342, Dca32392, Dca32394, Dca32660, Dca32674, Dca32720, Dca32740, Dca32750, Dca32762, Dca32962, Dca33128, Dca33151, Dca3317, Dca33191, Dca33207, Dca33355, Dca3337,
Dca33405, Dca33421, Dca33469, Dca33595, Dca33596, Dca33709, Dca33884, Dca33906, Dca33916, Dca33925, Dca33996, Dca34002, Dca34082, Dca34362, Dca34639, Dca34708, Dca34709, Dca34808, Dca34842, Dca34940, Dca34955, Dca34968, Dca35059, Dca35099, Dca35182,
Dca35217, Dca35263, Dca35386, Dca35452, Dca35566, Dca35570, Dca35687, Dca35692, Dca35712, Dca35713, Dca35723, Dca35764, Dca35932, Dca36059, Dca36068, Dca36093, Dca36205, Dca3628, Dca36293, Dca36319, Dca36486, Dca36525, Dca36551, Dca36784, Dca36798,
Dca3680, Dca36991, Dca37080, Dca37210, Dca37313, Dca3733, Dca37485, Dca37577, Dca37727, Dca3775, Dca37896, Dca37931, Dca37983, Dca37998, Dca37999, Dca38111, Dca38121, Dca38122, Dca38196, Dca38258, Dca38307, Dca38325, Dca38352, Dca38358, Dca38490,
Dca38495, Dca38549, Dca38551, Dca38552, Dca386, Dca38672, Dca38704, Dca38718, Dca38746, Dca38820, Dca38907, Dca38992, Dca38999, Dca39016, Dca39135, Dca39167, Dca3921, Dca39223, Dca39251, Dca39275, Dca39328, Dca39337, Dca39428, Dca39435, Dca3951,
Dca3962, Dca3965, Dca39693, Dca39694, Dca39695, Dca3980, Dca39868, Dca39903, Dca39909, Dca40033, Dca40065, Dca40091, Dca40226, Dca40248, Dca40314, Dca40432, Dca40647, Dca40685, Dca40765, Dca40877, Dca40995, Dca41024, Dca41116, Dca41221, Dca4131,
Dca41544, Dca41599, Dca41615, Dca41682, Dca41694, Dca41788, Dca41801, Dca41810, Dca4191, Dca42023, Dca42029, Dca42043, Dca42274, Dca42416, Dca42484, Dca42536, Dca42741, Dca42772, Dca42833, Dca429, Dca42972, Dca43012, Dca43121, Dca43144, Dca43153,
Dca43176, Dca43236, Dca43359, Dca43380, Dca43432, Dca43605, Dca43677, Dca437, Dca43786, Dca44050, Dca44061, Dca44244, Dca44394, Dca44400, Dca4441, Dca44448, Dca44660, Dca44684, Dca44690, Dca44700, Dca44703, Dca44899, Dca44905, Dca44954, Dca45032,
Dca45055, Dca45111, Dca45115, Dca45246, Dca4545, Dca45469, Dca45692, Dca45794, Dca45802, Dca45805, Dca45815, Dca45929, Dca45949, Dca4596, Dca46051, Dca46184, Dca46239, Dca46361, Dca46436, Dca46457, Dca46565, Dca46614, Dca46696, Dca46762, Dca46768,
Dca46939, Dca47142, Dca4719, Dca47263, Dca47289, Dca47410, Dca47427, Dca47656, Dca47662, Dca47844, Dca47891, Dca48053, Dca48080, Dca48108, Dca48133, Dca48200, Dca48244, Dca48247, Dca4831, Dca48336, Dca48372, Dca4844, Dca48448, Dca48507, Dca48788,
Dca48789, Dca4881, Dca48811, Dca48848, Dca48850, Dca48881, Dca4894, Dca48972, Dca49017, Dca49073, Dca49088, Dca4927, Dca49294, Dca49578, Dca49670, Dca4976, Dca49802, Dca49847, Dca49864, Dca49866, Dca50, Dca50025, Dca5003, Dca50044, Dca50109,
Dca50195, Dca50209, Dca5022, Dca50231, Dca50332, Dca50368, Dca50526, Dca50548, Dca50958, Dca511, Dca51121, Dca51130, Dca51241, Dca51271, Dca51347, Dca51426, Dca51548, Dca51720, Dca51889, Dca52022, Dca52031, Dca52120, Dca52204, Dca52328, Dca52388,
Dca52473, Dca52483, Dca52512, Dca52605, Dca52635, Dca52736, Dca52808, Dca52855, Dca53112, Dca53350, Dca5344, Dca53659, Dca53878, Dca53956, Dca53961, Dca54038, Dca54160, Dca54210, Dca54234, Dca54274, Dca5430, Dca54441, Dca5452, Dca54849, Dca55275,
Dca55292, Dca55325, Dca55344, Dca55401, Dca5548, Dca5549, Dca55503, Dca55562, Dca55598, Dca55599, Dca55626, Dca55723, Dca55725, Dca55779, Dca55841, Dca55845, Dca56225, Dca56426, Dca56428, Dca56499, Dca56595, Dca5681, Dca56829, Dca56840, Dca56845,
Dca56888, Dca56935, Dca57023, Dca57026, Dca57073, Dca57273, Dca57361, Dca57412, Dca57524, Dca57561, Dca57603, Dca57663, Dca57775, Dca57782, Dca57928, Dca58001, Dca5802, Dca5804, Dca58044, Dca58105, Dca58251, Dca58263, Dca58269, Dca58580, Dca58612,
Dca58763, Dca5889, Dca58926, Dca59001, Dca59006, Dca59090, Dca59107, Dca59199, Dca59471, Dca59497, Dca59686, Dca60013, Dca6007, Dca60111, Dca60177, Dca6018, Dca60259, Dca60297, Dca6030, Dca60407, Dca60420, Dca60592, Dca60655, Dca60660, Dca61062,
Dca61154, Dca61212, Dca61397, Dca61414, Dca61478, Dca61766, Dca61886, Dca62021, Dca62153, Dca62154, Dca62193, Dca62217, Dca62373, Dca62376, Dca6319, Dca6617, Dca6699, Dca6716, Dca6909, Dca6931, Dca6994, Dca7083, Dca7140, Dca7186, Dca724,
Dca7263, Dca765, Dca7685, Dca7698, Dca7815, Dca7899, Dca7963, Dca8048, Dca8157, Dca822, Dca8284, Dca8285, Dca8306, Dca8347, Dca8372, Dca8383, Dca8384, Dca8398, Dca8486, Dca8547, Dca8566, Dca8696, Dca8698, Dca8776, Dca8862,
Dca8884, Dca9061, Dca9087, Dca9090, Dca9120, Dca9270, Dca9332, Dca9485, Dca9528, Dca9838, Dca988

Regulon: Dca29406 targets
